# RNA processing > ribonuclease activities > endoribonuclease (RNase Z)

Organism: Magnolia biondii
Source: MapMan bin assignment (PLAZA 5.0)

Genes assigned to this bin (2):
- MBI04_g27074_MAGBIO
- MBI16_g42267_MAGBIO

Identifier: 16.6.1
Parent bin: RNA processing > ribonuclease activities
